Pathway: Viral life cycle - HIV-1 - Eutrema salsugineum (saltwater cress)
KEGG pathway eus03250
Organism: Eutrema salsugineum (saltwater cress) (Eukaryotes > Plants > Eudicots > Mustard family)
The steps and any description are KEGG's general ones. This genome's genes are matched to them by orthology.
Class: Genetic Information Processing > Information processing in viruses

## Interactions and regulation (reference wiring, genes placed by orthology)
  Key: -> activation, -| inhibition, => induced expression, =| repressed expression, --- binding, -+- dissociation, ..> indirect effect, -/- lost interaction, ... state change.
  EUTSA_v10003602mg [TRPO3]/EUTSA_v10006676mg [TRPO3] --- EUTSA_v10007191mg [CPSF6_7]/EUTSA_v10012809mg [CPSF6_7]
  EUTSA_v10007191mg [CPSF6_7]/EUTSA_v10012809mg [CPSF6_7] --- EUTSA_v10003602mg [TRPO3]/EUTSA_v10006676mg [TRPO3]
  EUTSA_v10014614mg [RAN]/EUTSA_v10014622mg [RAN] --- EUTSA_v10012517mg [XPO1]/EUTSA_v10019949mg [XPO1]

## Genes
  EUTSA_v10027741mg: hypothetical protein [K22544; EC 3.1.5.-]
  EUTSA_v10022913mg: hypothetical protein [K09578; EC 5.2.1.8]
  EUTSA_v10021423mg: hypothetical protein [K11648]
  EUTSA_v10007191mg: hypothetical protein [K14398]
  EUTSA_v10012809mg: hypothetical protein [K14398]
  EUTSA_v10003602mg: hypothetical protein [K15436]
  EUTSA_v10006676mg: hypothetical protein [K15436]
  EUTSA_v10006544mg: hypothetical protein [K04498; EC 2.3.1.48]
  EUTSA_v10012306mg: hypothetical protein [K04498; EC 2.3.1.48]
  EUTSA_v10018000mg: hypothetical protein [K04498; EC 2.3.1.48]
  EUTSA_v10019679mg: hypothetical protein [K04498; EC 2.3.1.48]
  EUTSA_v10019887mg: hypothetical protein [K04498; EC 2.3.1.48]
  EUTSA_v10010247mg: hypothetical protein [K06062; EC 2.3.1.48]
  EUTSA_v10000834mg: hypothetical protein [K15188]
  EUTSA_v10001866mg: hypothetical protein [K15188]
  EUTSA_v10008251mg: hypothetical protein [K15188]
  EUTSA_v10024849mg: hypothetical protein [K15188]
  EUTSA_v10005155mg: hypothetical protein [K15171]
  EUTSA_v10015347mg: hypothetical protein [K15171]
  EUTSA_v10017893mg: hypothetical protein [K15172]
  EUTSA_v10028382mg: hypothetical protein [K15172]
  EUTSA_v10012517mg: hypothetical protein [K14290]
  EUTSA_v10019949mg: hypothetical protein [K14290]
  EUTSA_v10014614mg: hypothetical protein [K07936]
  EUTSA_v10014622mg: hypothetical protein [K07936]
  EUTSA_v10013854mg: hypothetical protein [K12183]
  EUTSA_v10016907mg: hypothetical protein [K12183]
  EUTSA_v10022018mg: hypothetical protein [K12183]
  EUTSA_v10004899mg: hypothetical protein [K12195]
  EUTSA_v10014638mg: hypothetical protein [K12195]
  EUTSA_v10002096mg: hypothetical protein [K12194]
  EUTSA_v10026202mg: hypothetical protein [K12194]
  EUTSA_v10006787mg: hypothetical protein [K12200]
  EUTSA_v10007683mg: hypothetical protein [K12196]
  EUTSA_v10016678mg: hypothetical protein [K12196]
